Pathway: Ubiquitin mediated proteolysis - Panicum hallii (Hall's panicgrass)
KEGG pathway phai04120
Organism: Panicum hallii (Hall's panicgrass) (Eukaryotes > Plants > Monocots > Grass family)
Projected from a reference pathway through KEGG orthologs, so not all of it need apply to this organism.
Class: Genetic Information Processing > Folding, sorting and degradation

[Genes]
  112872832: polyubiquitin-like [K08770]
  112873925: polyubiquitin [K08770]
  112878144: polyubiquitin-like [K08770]
  112885678: LOW QUALITY PROTEIN: polyubiquitin-A-like [K08770]
  112897785: LOW QUALITY PROTEIN: polyubiquitin 11-like [K08770]
  112898866: polyubiquitin [K08770]
  112874492: uncharacterized protein LOC112874492 isoform X1 [K02927]
  112878199: ubiquitin-60S ribosomal protein L40-2 [K02927]
  112879852: ubiquitin-like [K02927]
  112880386: ubiquitin-like [K02927]
  112880688: ubiquitin-60S ribosomal protein L40-2 [K02927]
  112881044: ubiquitin-60S ribosomal protein L40-like [K02927]
  112881685: ubiquitin-like [K02927]
  112881686: ubiquitin-like [K02927]
  112885731: ubiquitin-40S ribosomal protein S27a-2 [K02977]
  112894119: ubiquitin-40S ribosomal protein S27a-1 [K02977]
  112876046: ubiquitin-activating enzyme E1 3-like isoform X1 [K03178; EC 6.2.1.45]
  112882148: ubiquitin-activating enzyme E1 3 isoform X1 [K03178; EC 6.2.1.45]
  112884595: ubiquitin-activating enzyme E1 2-like [K03178; EC 6.2.1.45]
  112902353: ubiquitin-activating enzyme E1 2 [K03178; EC 6.2.1.45]
  112902801: SUMO-activating enzyme subunit 1A-like [K10684; EC 6.2.1.45]
  112881861: SUMO-activating enzyme subunit 2 [K10685; EC 6.2.1.45]
  112895491: NEDD8-activating enzyme E1 catalytic subunit [K10686; EC 6.2.1.64]
  112875017: ubiquitin-conjugating enzyme E2 2-like [K10573; EC 2.3.2.23]
  112875246: ubiquitin-conjugating enzyme E2 2-like [K10573; EC 2.3.2.23]
  112879869: ubiquitin-conjugating enzyme E2 2 [K10573; EC 2.3.2.23]
  112893352: ubiquitin-conjugating enzyme E2 2-like [K10573; EC 2.3.2.23]
  112893382: ubiquitin-conjugating enzyme E2 20-like [K06688; EC 2.3.2.23]
  112875040: ubiquitin-conjugating enzyme E2 28-like [K06689; EC 2.3.2.23]
  112882599: ubiquitin-conjugating enzyme E2 5A-like [K06689; EC 2.3.2.23]
  112883624: ubiquitin-conjugating enzyme E2 28-like [K06689; EC 2.3.2.23]
  112884657: ubiquitin-conjugating enzyme E2 11 isoform X1 [K06689; EC 2.3.2.23]
  112884754: ubiquitin-conjugating enzyme E2-17 kDa-like [K06689; EC 2.3.2.23]
  112890156: ubiquitin-conjugating enzyme E2 5B [K06689; EC 2.3.2.23]
  112892981: ubiquitin-conjugating enzyme E2-17 kDa-like [K06689; EC 2.3.2.23]
  112893175: ubiquitin-conjugating enzyme E2 5A [K06689; EC 2.3.2.23]
  112898825: ubiquitin-conjugating enzyme E2 28-like [K06689; EC 2.3.2.23]
  112887712: ubiquitin-conjugating enzyme E2 7 [K10575; EC 2.3.2.23]
  112892077: ubiquitin-conjugating enzyme E2 7-like isoform X1 [K10575; EC 2.3.2.23]
  112877662: ubiquitin-conjugating enzyme E2 4-like [K10576; EC 2.3.2.23]
  112878234: ubiquitin-conjugating enzyme E2 4-like [K10576; EC 2.3.2.23]
  112873318: SUMO-conjugating enzyme SCE1-like [K10577]
  112874482: SUMO-conjugating enzyme SCE1 [K10577]
  112900194: SUMO-conjugating enzyme SCE1-like [K10577]
  112900196: SUMO-conjugating enzyme SCE1-like [K10577]
  112901191: SUMO-conjugating enzyme SCE1-like [K10577]
  112874789: ubiquitin-conjugating enzyme E2 32 [K10578; EC 2.3.2.23]
  112889093: ubiquitin-conjugating enzyme E2 34-like [K04554; EC 2.3.2.23]
  112892275: ubiquitin-conjugating enzyme E2 27 [K04649; EC 2.3.2.23]
  112879528: NEDD8-conjugating enzyme Ubc12 [K10579; EC 2.3.2.34]
  112897054: NEDD8-conjugating enzyme Ubc12-like [K10579; EC 2.3.2.34]
  112882999: ubiquitin-conjugating enzyme E2 36-like [K10580; EC 2.3.2.23]
  112887917: ubiquitin-conjugating enzyme E2 36 [K10580; EC 2.3.2.23]
  112895212: ubiquitin-conjugating enzyme E2 36 [K10580; EC 2.3.2.23]
  112884183: probable ubiquitin-conjugating enzyme E2 24 isoform X1 [K10581; EC 2.3.2.24]
  112885895: putative ubiquitin-conjugating enzyme E2 38 [K10581; EC 2.3.2.24]
  112893198: probable ubiquitin-conjugating enzyme E2 23 [K10581; EC 2.3.2.24]
  112893473: putative ubiquitin-conjugating enzyme E2 38 [K10581; EC 2.3.2.24]
  112893579: putative ubiquitin-conjugating enzyme E2 38 [K10581; EC 2.3.2.24]
  112888435: ubiquitin-conjugating enzyme E2 22-like isoform X1 [K10583; EC 2.3.2.23]
  112891164: ubiquitin-conjugating enzyme E2 22-like [K10583; EC 2.3.2.23]
  112874996: ubiquitin-conjugating enzyme 15-like [K10688; EC 2.3.2.23, 2.3.2.25]
  112887215: ubiquitin-conjugating enzyme 15 [K10688; EC 2.3.2.23, 2.3.2.25]
  112875308: E3 ubiquitin-protein ligase UPL7 [K10588; EC 2.3.2.26]
  112884930: E3 ubiquitin-protein ligase UPL6 isoform X1 [K10589; EC 2.3.2.26]
  112883775: E3 ubiquitin-protein ligase UPL4-like [K10590; EC 2.3.2.26]
  112884783: E3 ubiquitin-protein ligase UPL4 [K10590; EC 2.3.2.26]
  112885740: LOW QUALITY PROTEIN: E3 ubiquitin-protein ligase UPL3 [K10590; EC 2.3.2.26]
  112879763: E3 ubiquitin-protein ligase UPL1-like isoform X1 [K10592; EC 2.3.2.26]
  112883985: E3 ubiquitin-protein ligase UPL2-like [K10592; EC 2.3.2.26]
  112875802: probable ubiquitin conjugation factor E4 isoform X1 [K10597; EC 2.3.2.27]
  112886167: E3 ubiquitin-protein ligase CHIP-like [K09561; EC 2.3.2.27]
  112897984: E3 ubiquitin-protein ligase CHIP [K09561; EC 2.3.2.27]
  112874830: peptidyl-prolyl cis-trans isomerase CYP65 [K10598; EC 5.2.1.8]
  112876703: pre-mRNA-processing factor 19 [K10599; EC 2.3.2.27]
  112872819: uncharacterized protein LOC112872819 [K04506; EC 2.3.2.27]
  112875795: putative E3 ubiquitin-protein ligase SINA-like 6 [K04506; EC 2.3.2.27]
  112877690: E3 ubiquitin-protein ligase DIS1 [K04506; EC 2.3.2.27]
  112878562: E3 ubiquitin-protein ligase SINAT2-like [K04506; EC 2.3.2.27]
  112882031: E3 ubiquitin-protein ligase DIS1-like [K04506; EC 2.3.2.27]
  112882274: uncharacterized protein LOC112882274 isoform X1 [K04506; EC 2.3.2.27]
  112883818: E3 ubiquitin-protein ligase SINAT5-like [K04506; EC 2.3.2.27]
  112884076: E3 ubiquitin-protein ligase SINA-like 10 [K04506; EC 2.3.2.27]
  112885023: uncharacterized protein LOC112885023 [K04506; EC 2.3.2.27]
  112885107: uncharacterized protein LOC112885107 [K04506; EC 2.3.2.27]
  112885108: putative E3 ubiquitin-protein ligase SINA-like 6 [K04506; EC 2.3.2.27]
  112885110: uncharacterized protein LOC112885110 [K04506; EC 2.3.2.27]
  112885115: E3 ubiquitin-protein ligase SINA-like 7 [K04506; EC 2.3.2.27]
  112885117: uncharacterized protein LOC112885117 [K04506; EC 2.3.2.27]
  112885119: E3 ubiquitin-protein ligase SINA-like 10 [K04506; EC 2.3.2.27]
  112885121: uncharacterized protein LOC112885121 [K04506; EC 2.3.2.27]
  112885907: E3 ubiquitin-protein ligase SINA-like 3 [K04506; EC 2.3.2.27]
  112886530: putative E3 ubiquitin-protein ligase SINA-like 6 [K04506; EC 2.3.2.27]
  112887184: E3 ubiquitin-protein ligase SINA-like 10 isoform X1 [K04506; EC 2.3.2.27]
  112887289: putative E3 ubiquitin-protein ligase SINA-like 6 [K04506; EC 2.3.2.27]
  112887420: E3 ubiquitin-protein ligase SINA-like 5 [K04506; EC 2.3.2.27]
  112890292: uncharacterized protein LOC112890292 isoform X1 [K04506; EC 2.3.2.27]
  112891730: E3 ubiquitin-protein ligase SINAT5-like [K04506; EC 2.3.2.27]
  112892464: uncharacterized protein LOC112892464 [K04506; EC 2.3.2.27]
  112892785: E3 ubiquitin-protein ligase SINA-like 2 [K04506; EC 2.3.2.27]
  112892791: putative E3 ubiquitin-protein ligase SINA-like 6 [K04506; EC 2.3.2.27]
  112892793: uncharacterized protein LOC112892793 [K04506; EC 2.3.2.27]
  112892794: putative E3 ubiquitin-protein ligase SINA-like 6 [K04506; EC 2.3.2.27]
  112892796: putative E3 ubiquitin-protein ligase SINA-like 6 [K04506; EC 2.3.2.27]
  112893201: E3 ubiquitin-protein ligase SINAT5-like [K04506; EC 2.3.2.27]
  112894421: E3 ubiquitin-protein ligase SINA-like 7 isoform X1 [K04506; EC 2.3.2.27]
  112895468: E3 ubiquitin-protein ligase SINA-like 10 [K04506; EC 2.3.2.27]
  112899898: uncharacterized protein LOC112899898 isoform X1 [K04506; EC 2.3.2.27]
  112878723: WD repeat-containing protein RUP2-like [K10143; EC 2.3.2.27]
  112899338: E3 ubiquitin-protein ligase COP1 [K10143; EC 2.3.2.27]
  112873502: E3 ubiquitin-protein ligase RZFP34-like isoform X1 [K10144; EC 2.3.2.27]
  112874715: E3 ubiquitin-protein ligase SRFP1 isoform X1 [K10144; EC 2.3.2.27]
  112875722: E3 ubiquitin-protein ligase RZFP34-like isoform X1 [K10144; EC 2.3.2.27]
  112883793: E3 ubiquitin-protein ligase MIEL1-like isoform X1 [K10144; EC 2.3.2.27]
  112891896: probable E3 ubiquitin-protein ligase RZFP34 [K10144; EC 2.3.2.27]
  112889227: E4 SUMO-protein ligase PIAL2 [K04706; EC 2.3.2.-]
  112890047: ERAD-associated E3 ubiquitin-protein ligase HRD1-like isoform X1 [K10601; EC 2.3.2.27]
  112891185: ERAD-associated E3 ubiquitin-protein ligase HRD1-like isoform X1 [K10601; EC 2.3.2.27]
  112878137: E3 ubiquitin-protein ligase FANCL [K10606; EC 2.3.2.27]
  112879972: E3 ubiquitin-protein ligase RBX1 [K03868; EC 2.3.2.32]
  112893014: RING-box protein 1-like [K03868; EC 2.3.2.32]
  112885784: cullin-1 [K03347]
  112876144: SKP1-like protein 13 [K03094]
  112879843: SKP1-like protein 1 [K03094]
  112881328: SKP1-like protein 1 [K03094]
  112881329: SKP1-like protein 1A [K03094]
  112881330: SKP1-like protein 1B [K03094]
  112881779: SKP1-like protein 1A [K03094]
  112890066: SKP1-like protein 1A [K03094]
  112897703: SKP1-like protein 4 [K03094]
  112902653: SKP1-like protein 1 [K03094]
  112884864: F-box protein SKP2A-like [K03875]
  112895936: F-box protein SKP2A-like [K03875]
  112873737: elongin-C-like [K03872]
  112903003: elongin-C-like [K03872]
  112889331: cullin-3A-like [K03869]
  112896707: cullin-3A-like [K03869]
  112875292: cullin-4 [K10609]
  112884786: DNA damage-binding protein 1 [K10610]
  112891853: DNA damage-binding protein 2 isoform X1 [K10140]
  112892939: WD repeat-containing protein ATCSA-1-like [K10570]
  112893444: light-mediated development protein DET1 isoform X1 [K10571]
  112873771: anaphase-promoting complex subunit 11 [K03358]
  112899668: anaphase-promoting complex subunit 2 [K03349]
  112887021: cell division cycle 20.2, cofactor of APC complex-like [K03363]
  112890423: cell division cycle 20.2, cofactor of APC complex-like isoform X1 [K03363]
  112900001: cell division cycle 20.2, cofactor of APC complex-like [K03363]
  112874480: protein FIZZY-RELATED 2-like [K03364]
  112895518: protein FIZZY-RELATED 3 [K03364]
  112875576: anaphase-promoting complex subunit 1 isoform X1 [K03348]
  112885676: cell division cycle protein 27 homolog B-like isoform X1 [K03350]
  112901515: anaphase-promoting complex subunit 4 isoform X1 [K03351]
  112884994: anaphase-promoting complex subunit 5 [K03352]
  112873636: anaphase-promoting complex subunit 6 [K03353]
  112887082: anaphase-promoting complex subunit 7 isoform X1 [K03354]
  112878125: anaphase-promoting complex subunit 8 [K03355]
  112886274: anaphase-promoting complex subunit 10 [K03357]
  112882183: anaphase-promoting complex subunit 13 [K12456]
